One subsystem of Lactobacillus amylotrophicus DSM 20534 (Tjmoutinho/Lactobacillus), a genome-scale metabolic model of Amylolactobacillus amylotrophicus DSM 20534: 6 reactions and 2 genes.
The model file names no subsystems; reactions are grouped by the subsystem or pathway that their identifiers have in BiGG, VMH, KEGG or MetaCyc, so a group may be only a fragment of its pathway.

reaction | equation | compartment | EC | gene rule | PMID
chenodeoxycholoyltaurine amidohydrolase | H2O + Taurochenodeoxycholate <=> Taurine + Chenodiol | cytosol | 3.5.1.24, 3.5.1.74 | 1423722_._3_._peg_._1609 | -
Taurocholate amidohydrolase | H2O + Taurocholate <=> Taurine + Cholate | cytosol | 3.5.1.24 | 1423722_._3_._peg_._1609 | -
Glycocholate amidohydrolase | H2O + Glycocholate <=> Glycine + Cholate | cytosol | 3.5.1.24 | 1423722_._3_._peg_._1609 | -
Glycochenodeoxycholate amidohydrolase | H2O + Glycochenodeoxycholate <=> Glycine + Chenodiol | cytosol | 3.5.1.24 | 1423722_._3_._peg_._1609 | -
3alpha,7alpha,12alpha-trihydroxy-5beta-cholanoyl-CoA:propanoyl-CoA C-acyltransferase | Propionyl-CoA + Choloyl-CoA <=> CoA + 3alpha,7alpha,12alpha-Trihydroxy-5beta-24-oxocholestanoyl-CoA | cytosol | 2.3.1.176 | 1423722_._3_._peg_._1478 | -
Propanoyl-CoA:acetyl-CoA C-acyltransferase | Propionyl-CoA + Chenodeoxycholoyl-CoA <=> CoA + 3alpha,7alpha-Dihydroxy-5beta-24-oxocholestanoyl-CoA | cytosol | 2.3.1.176 | 1423722_._3_._peg_._1478 | -

Genes: 1423722_._3_._peg_._1609, 1423722_._3_._peg_._1478

Subsystem: Primary bile acid biosynthesis